(R)-pantothenate biosynthesis in Escherichia coli O83:H1 str. NRG 857C

Class: Cofactor biosynthesis. Proteins placed by automatic annotation (unreviewed entries).

Sub-pathway: (R)-pantoate from 3-methyl-2-oxobutanoate
Step 1 of 2: 3-methyl-2-oxobutanoate hydroxymethyltransferase (EC 2.1.2.11). Genes: panB (NRG857_00695, A0A0H3EF52)
  (6R)-5,10-methylene-5,6,7,8-tetrahydrofolate + 3-methyl-2-oxobutanoate + H2O = 2-dehydropantoate + (6S)-5,6,7,8-tetrahydrofolate [RHEA:11824]
Step 2 of 2: 2-dehydropantoate 2-reductase (EC 1.1.1.169). Genes: NRG857_02000 (A0A0H3EEC2)
  (R)-pantoate + NADP(+) = 2-dehydropantoate + NADPH + H(+) [RHEA:16233]

Sub-pathway: beta-alanine from L-aspartate
Step 1 of 1: aspartate 1-decarboxylase (EC 4.1.1.11). Genes: panD (NRG857_00680, A0A0H3EFJ1)
  L-aspartate + H(+) = beta-alanine + CO2 [RHEA:19497]

Sub-pathway: (R)-pantothenate from (R)-pantoate and beta-alanine
Step 1 of 1: pantoate--beta-alanine ligase (AMP-forming) (EC 6.3.2.1). Genes: panC (NRG857_00690, A0A0H3ECZ4)
  (R)-pantoate + beta-alanine + ATP = (R)-pantothenate + AMP + diphosphate + H(+) [RHEA:10912]
